A KEGG organism pathway
Organism: Ectopseudomonas chengduensis (Prokaryotes > Bacteria > other Gammaproteobacteria > Ectopseudomonas)
Genes are placed on KEGG's reference pathway by orthology. The organism may not use every step.

Reaction sequence 1:
1. Sulfate <=> Adenylyl sulfate. ATP + Sulfate <=> Diphosphate + Adenylyl sulfate (R00529, EC 2.7.7.4). Catalysed by bifunctional enzyme CysN/CysC: cysN (QYM18_12280); sulfate adenylyltransferase subunit 2: cysD (QYM18_12275).
2. Adenylyl sulfate => 3'-Phosphoadenylyl sulfate. ATP + Adenylyl sulfate <=> ADP + 3'-Phosphoadenylyl sulfate (R00509, EC 2.7.1.25). Catalysed by adenylylsulfate kinase: cysC (QYM18_17295); bifunctional enzyme CysN/CysC: cysN.
3. 3'-Phosphoadenylyl sulfate => Sulfite. Thioredoxin + 3'-Phosphoadenylyl sulfate <=> Thioredoxin disulfide + Sulfite + Adenosine 3',5'-bisphosphate (R02021, EC 1.8.4.8). Catalysed by phosphoadenosine phosphosulfate reductase: QYM18_20685.
4. Sulfite <=> Hydrogen sulfide. Hydrogen sulfide + 3 NADP+ + 3 H2O <=> Sulfite + 3 NADPH + 3 H+ (R00858, EC 1.8.1.2). Catalysed by sulfite reductase (NADPH) flavoprotein alpha-component: QYM18_11815; sulfite reductase (NADPH) hemoprotein beta-component: QYM18_19570, QYM18_24040.

Reaction sequence 2:
1. L-Serine => O-Acetyl-L-serine. L-Serine + Acetyl-CoA <=> O-Acetyl-L-serine + CoA (R00586, EC 2.3.1.30). Catalysed by serine O-acetyltransferase: cysE (QYM18_01840).
2. O-Acetyl-L-serine + Hydrogen sulfide => L-Cysteine. O-Acetyl-L-serine + Hydrogen sulfide <=> L-Cysteine + Acetate (R00897, EC 2.5.1.47). Catalysed by cysteine synthase: cysK (QYM18_16960).

Reaction sequence 3 (genes listed for only part of it):
1. S,S-Dimethyl-beta-propiothetin => 3-(Methylthio)propanoate. Reaction R10333. No gene is listed for this step.
2. 3-(Methylthio)propanoate => 3-(Methylthio)propanoyl-CoA. ATP + 3-(Methylthio)propanoate + CoA <=> AMP + Diphosphate + 3-(Methylthio)propanoyl-CoA (R10820, EC 6.2.1.44). Catalysed by 3-(methylthio)propionyl---CoA ligase: QYM18_03715.
3. 3-(Methylthio)propanoyl-CoA => 3-(Methylthio)acryloyl-CoA. 3-(Methylthio)propanoyl-CoA + Acceptor <=> 3-(Methylthio)acryloyl-CoA + Reduced acceptor (R11130, EC 1.3.99.41). Catalysed by 3-(methylsulfanyl)propanoyl-CoA dehydrogenase: QYM18_04970, QYM18_04980, QYM18_09660, QYM18_03725.
4. 3-(Methylthio)acryloyl-CoA => Methanethiol + Acetaldehyde. Reaction R10936. No gene is listed for this step.

Further reactions:
Thiosulfate => Sulfate. Thiosulfate + 5 H2O + 8 Ferricytochrome c <=> 2 Sulfate + 8 Ferrocytochrome c + 10 H+ (R10151). Catalysed by sulfur-oxidizing protein SoxY: QYM18_21840.
3'-Phosphoadenylyl sulfate => Adenylyl sulfate. 3'-Phosphoadenylyl sulfate + H2O <=> Adenylyl sulfate + Orthophosphate (R00508, EC 3.1.3.7). Catalysed by 3'(2'), 5'-bisphosphate nucleotidase: cysQ (QYM18_09720).
O-Succinyl-L-homoserine + Hydrogen sulfide => Succinate + L-Homocysteine. O-Succinyl-L-homoserine + Hydrogen sulfide <=> L-Homocysteine + Succinate (R01288, EC 2.5.1.-). Catalysed by O-succinylhomoserine sulfhydrylase: QYM18_17595.
Thiosulfate => Sulfite. Thiosulfate + Cyanide ion <=> Sulfite + Thiocyanate (R01931, EC 2.8.1.1). Catalysed by thiosulfate/3-mercaptopyruvate sulfurtransferase: QYM18_06350, QYM18_10750, QYM18_16820; thiosulfate sulfurtransferase: glpE (QYM18_04725).
L-Homoserine => O-Succinyl-L-homoserine. Succinyl-CoA + L-Homoserine <=> CoA + O-Succinyl-L-homoserine (R01777, EC 2.3.1.46). Catalysed by homoserine O-acetyltransferase/O-succinyltransferase: QYM18_05340.
Alkanesulfonate => Sulfite. Alkanesulfonate + Reduced FMN + Oxygen <=> Aldehyde + FMN + Sulfite + H2O (R07210, EC 1.14.14.5). Catalysed by FMN reductase: ssuE (QYM18_06250); alkanesulfonate monooxygenase: ssuD (QYM18_06240).
Methanesulfonic acid => Sulfite. Methanesulfonic acid + Reduced FMN + Oxygen <=> FMN + Sulfite + H2O + Formaldehyde (R10206, EC 1.14.14.34, 1.14.14.5). Catalysed by FMN reductase: ssuE; alkanesulfonate monooxygenase: ssuD.

Other genes on the map:
cysP (QYM18_06220): thiosulfate ABC transporter substrate-binding protein CysP [K02048]
QYM18_06420: sulfate ABC transporter substrate-binding protein [K23163]
cysT (QYM18_06215): sulfate ABC transporter permease subunit CysT [K02046]
cysT (QYM18_06425): sulfate ABC transporter permease subunit CysT [K02046]
cysW (QYM18_06210): sulfate ABC transporter permease subunit CysW [K02047]
cysW (QYM18_06430): sulfate ABC transporter permease subunit CysW [K02047]
QYM18_06435: sulfate ABC transporter ATP-binding protein [K02045; EC 7.3.2.3]
QYM18_06245: sulfonate ABC transporter substrate-binding protein [K15553]
QYM18_06330: aliphatic sulfonate ABC transporter substrate-binding protein [K15553]
QYM18_06340: aliphatic sulfonate ABC transporter substrate-binding protein [K15553]
QYM18_21445: ABC transporter substrate-binding protein [K15553]
QYM18_21460: ABC transporter substrate-binding protein [K15553]
ssuC (QYM18_06235): aliphatic sulfonate ABC transporter permease SsuC [K15554]
QYM18_06325: ABC transporter permease [K15554]
QYM18_21450: ABC transporter permease [K15554]
ssuB (QYM18_06230): aliphatic sulfonates ABC transporter ATP-binding protein [K15555; EC 7.6.2.14]
QYM18_06320: ABC transporter ATP-binding protein [K15555; EC 7.6.2.14]
QYM18_21455: ABC transporter ATP-binding protein [K15555; EC 7.6.2.14]

Name of this pathway: Sulfur metabolism - Ectopseudomonas chengduensis
KEGG pathway pche00920
Class: Metabolism > Energy metabolism

Sulfur is an essential element for life and the metabolism of organic sulfur compounds plays an important role in the global sulfur cycle. Sulfur occurs in various oxidation states ranging from +6 in sulfate to -2 in sulfide (H2S). Sulfate reduction can occur in both an energy consuming assimilatory pathway and an energy producing dissimilatory pathway. The assimilatory pathway, which is found in a wide range of organisms, produces reduced sulfur compounds for the biosynthesis of S-containing amino acids and does not lead to direct excretion of sulfide. In the dissimilatory pathway, which is restricted to obligatory anaerobic bacterial and archaeal lineages, sulfate (or sulfur) is the terminal electron acceptor of the respiratory chain producing large quantities of inorganic sulfide. Both pathways start from the activation of sulfate by reaction with ATP to form adenylyl sulfate (APS). In the assimilatory pathway APS is converted to 3'-phosphoadenylyl sulfate (PAPS) and then reduced to sulfite, and sulfite is further reduced to sulfide by the assimilatory sulfite reductase. In the dissimilatory pathway APS is directly reduced to sulfite, and sulfite is further reduced to sulfide by the dissimilatory sulfite reductase. The capacity for oxidation of sulfur is quite widespread among bacteria and archaea, comprising phototrophs and chemolithoautotrophs. The SOX (sulfur-oxidation) system is a well-known sulfur oxidation pathway and is found in both photosynthetic and non-photosynthetic sulfur-oxidizing bacteria. Green sulfur bacteria and purple sulfur bacteria carry out anoxygenic photosynthesis with reduced sulfur compounds such as sulfide and elemental sulfur, as well as thiosulfate (in some species with the SOX system), as the electron donor for photoautotrophic growth. In some chemolithoautotrophic sulfur oxidizers (such as Thiobacillus denitrificans), it has been suggested that dissimilatory sulfur reduction enzymes operate in the reverse direction, forming a sulfur oxidation pathway from sulfite to APS and then to sulfate.

Modules complete in this genome:
Cysteine biosynthesis, serine => cysteine (M00021)
Assimilatory sulfate reduction, sulfate => H2S (M00176)
